A KEGG organism pathway
Organism: Pelosinus fermentans (Prokaryotes > Bacteria > other Bacillota > Pelosinus)
Derived from the reference map by orthology, which does not show that the pathway is active here.

Reaction sequence 1 (genes listed for only part of it)
1) CO2 + D-Ribulose 1,5-bisphosphate => 3-Phospho-D-glycerate. Reaction R00024. No gene is listed for this step.
2) 3-Phospho-D-glycerate => 3-Phospho-D-glyceroyl phosphate. ATP + 3-Phospho-D-glycerate <=> ADP + 3-Phospho-D-glyceroyl phosphate (R01512, EC 2.7.2.3). Catalysed by phosphoglycerate kinase: JBW_00875.
3) 3-Phospho-D-glyceroyl phosphate => D-Glyceraldehyde 3-phosphate. D-Glyceraldehyde 3-phosphate + Orthophosphate + NAD+ <=> 3-Phospho-D-glyceroyl phosphate + NADH + H+ (R01061, EC 1.2.1.12). Catalysed by glyceraldehyde 3-phosphate dehydrogenase (phosphorylating): JBW_02703, JBW_00874.
4) D-Glyceraldehyde 3-phosphate <=> Glycerone phosphate (R01015, EC 5.3.1.1). Catalysed by triosephosphate isomerase (TIM): JBW_03256, JBW_00876.
5) D-Glyceraldehyde 3-phosphate + Glycerone phosphate => D-Fructose 1,6-bisphosphate. D-Fructose 1,6-bisphosphate <=> Glycerone phosphate + D-Glyceraldehyde 3-phosphate (R01068, EC 4.1.2.13). Catalysed by fructose-bisphosphate aldolase, class II: JBW_04347, JBW_04348, JBW_01413, JBW_02867, JBW_03136, JBW_00099, JBW_02515.
6) D-Fructose 1,6-bisphosphate => D-Fructose 6-phosphate. D-Fructose 1,6-bisphosphate + H2O <=> D-Fructose 6-phosphate + Orthophosphate (R00762, EC 3.1.3.11). Catalysed by fructose-1,6-bisphosphatase II: JBW_04097.
7) D-Fructose 6-phosphate + D-Glyceraldehyde 3-phosphate <=> D-Erythrose 4-phosphate + D-Xylulose 5-phosphate (R01067, EC 2.2.1.1). Catalysed by transketolase: JBW_02795, JBW_00984, JBW_00985, JBW_02611, JBW_00766, JBW_00767, JBW_03329, JBW_03330.
8) D-Erythrose 4-phosphate + Glycerone phosphate => Sedoheptulose 1,7-bisphosphate. Sedoheptulose 1,7-bisphosphate <=> Glycerone phosphate + D-Erythrose 4-phosphate (R01829, EC 4.1.2.13). Catalysed by fructose-bisphosphate aldolase, class II: JBW_04347, JBW_04348, JBW_01413, JBW_02867, JBW_03136, JBW_00099, JBW_02515.
9) From the product of step 7: D-Erythrose 4-phosphate + D-Fructose 6-phosphate => Sedoheptulose 7-phosphate + D-Glyceraldehyde 3-phosphate. Sedoheptulose 7-phosphate + D-Glyceraldehyde 3-phosphate <=> D-Erythrose 4-phosphate + D-Fructose 6-phosphate (R08575, EC 2.2.1.2). Catalysed by transaldolase: JBW_00983.
10) From the product of step 8: Sedoheptulose 1,7-bisphosphate => Sedoheptulose 7-phosphate. Reaction R01845. No gene is listed for this step.
11) Sedoheptulose 7-phosphate + D-Glyceraldehyde 3-phosphate <=> D-Ribose 5-phosphate + D-Xylulose 5-phosphate (R01641, EC 2.2.1.1). Catalysed by transketolase: JBW_02795, JBW_00984, JBW_00985, JBW_02611, JBW_00766, JBW_00767, JBW_03329, JBW_03330.
12) D-Ribose 5-phosphate <=> D-Ribulose 5-phosphate (R01056, EC 5.3.1.6). Catalysed by ribose 5-phosphate isomerase B: JBW_00538, JBW_00980, JBW_03331.
13) From the product of step 11: D-Xylulose 5-phosphate => D-Ribulose 5-phosphate. D-Ribulose 5-phosphate <=> D-Xylulose 5-phosphate (R01529, EC 5.1.3.1). Catalysed by ribulose-phosphate 3-epimerase: JBW_02089, JBW_03333.
14) D-Ribulose 5-phosphate => D-Ribulose 1,5-bisphosphate. Reaction R01523. No gene is listed for this step.

Further reactions
  Oxaloacetate => (S)-Malate. (S)-Malate + NAD+ <=> Oxaloacetate + NADH + H+ (R00342, EC 1.1.1.37). Catalysed by malate dehydrogenase: JBW_00783.
  Pyruvate => Phosphoenolpyruvate. ATP + Pyruvate + Orthophosphate <=> AMP + Phosphoenolpyruvate + Diphosphate (R00206, EC 2.7.9.1). Catalysed by pyruvate, orthophosphate dikinase: JBW_00380.
  Oxaloacetate => Phosphoenolpyruvate. ATP + Oxaloacetate <=> ADP + Phosphoenolpyruvate + CO2 (R00341, EC 4.1.1.49). Catalysed by phosphoenolpyruvate carboxykinase (ATP): JBW_01940, JBW_02704.

Name of this pathway: Carbon fixation in photosynthetic organisms - Pelosinus fermentans
KEGG pathway pft00710
Class: Metabolism > Energy metabolism
